Protein homeostasis > ubiquitin-proteasome system > ubiquitin-fold protein conjugation > ubiquitin conjugation (ubiquitylation) > ubiquitin-ligase E3 activities > RING-domain E3 ligase activities > E3 ubiquitin ligase (BRG)
Lactuca sativa, MapMan bin assignment (PLAZA 5.0)

Identifier: 19.2.2.1.4.3.11
Parent bin: Protein homeostasis > ubiquitin-proteasome system > ubiquitin-fold protein conjugation > ubiquitin conjugation (ubiquitylation) > ubiquitin-ligase E3 activities > RING-domain E3 ligase activities

Genes assigned to this bin (4):
Lsat_1_v5_gn_7_112340, Lsat_1_v5_gn_7_112081, Lsat_1_v5_gn_7_70200, Lsat_1_v5_gn_7_71280
